Fatty acid biosynthesis in Pseudescherichia vulneris NBRC 102420

Class: Lipid metabolism. Proteins placed by automatic annotation (unreviewed entries).

Member: enoyl-[acyl-carrier-protein] reductase (NADH) (EC 1.3.1.9); trans-2-enoyl-CoA reductase (NAD(+)) (EC 1.3.1.44). Genes: fabV (EV102420_29_00210, A0A090V5C0)
  a 2,3-saturated acyl-[ACP] + NAD(+) = a (2E)-enoyl-[ACP] + NADH + H(+) [RHEA:10240]
  a 2,3-saturated acyl-CoA + NAD(+) = a (2E)-enoyl-CoA + NADH + H(+) [RHEA:18177]
Member: beta-ketoacyl-[acyl-carrier-protein] synthase III (EC 2.3.1.180). Genes: fabH (EV102420_15_00590, A0A090V4W9)
  malonyl-[ACP] + acetyl-CoA + H(+) = 3-oxobutanoyl-[ACP] + CO2 + CoA [RHEA:12080]
Member: 3-hydroxyacyl-[acyl-carrier-protein] dehydratase (EC 4.2.1.59). Genes: fabA (EV102420_14_00780, A0A090V717)
  a (3R)-hydroxyacyl-[ACP] = a (2E)-enoyl-[ACP] + H2O [RHEA:13097]
Member: 3-oxoacyl-[acyl-carrier-protein] reductase (EC 1.1.1.100). Genes: fabG (EV102420_15_00610, A0A090V2N3)
  a (3R)-hydroxyacyl-[ACP] + NADP(+) = a 3-oxoacyl-[ACP] + NADPH + H(+) [RHEA:17397]
Member: beta-ketoacyl-[acyl-carrier-protein] synthase I (EC 2.3.1.41). Genes: fabB (EV102420_07_01070, A0A090V1Y8)
  a fatty acyl-[ACP] + malonyl-[ACP] + H(+) = a 3-oxoacyl-[ACP] + holo-[ACP] + CO2 [RHEA:22836]
  (3Z)-decenoyl-[ACP] + malonyl-[ACP] + H(+) = 3-oxo-(5Z)-dodecenoyl-[ACP] + holo-[ACP] + CO2 [RHEA:54940]
Member: beta-ketoacyl-[acyl-carrier-protein] synthase I (EC 2.3.1.41); beta-ketoacyl-[acyl-carrier-protein] synthase II (EC 2.3.1.179). Genes: fabF (EV102420_15_00630, A0A090VVF8)
  a fatty acyl-[ACP] + malonyl-[ACP] + H(+) = a 3-oxoacyl-[ACP] + holo-[ACP] + CO2 [RHEA:22836]
  (9Z)-hexadecenoyl-[ACP] + malonyl-[ACP] + H(+) = 3-oxo-(11Z)-octadecenoyl-[ACP] + holo-[ACP] + CO2 [RHEA:55040]
Member: [acyl-carrier-protein] S-malonyltransferase (EC 2.3.1.39). Genes: fabD (EV102420_15_00600, A0A090V7C5), fabD (EV102420_16_00160, A0A090VVS9)
  holo-[ACP] + malonyl-CoA = malonyl-[ACP] + CoA [RHEA:41792]
Other members. Genes: accB (EV102420_08_00190, A0A090UYE4), acpP (EV102420_15_00620, A0A090V2Y4)
